Organism: Microbacterium ginsengisoli. Proteins placed by automatic annotation (unreviewed entries).

Sub-pathway: heme O from protoheme
Step 1 of 1: heme o synthase (EC 2.5.1.141). Genes: ctaB (RR49_00210, A0A0F0LZM6)
  heme b + (2E,6E)-farnesyl diphosphate + H2O = Fe(II)-heme o + diphosphate [RHEA:28070]

Pathway: heme O biosynthesis (porphyrin-containing compound metabolism) in Microbacterium ginsengisoli.
